NAD(+) biosynthesis in Chrysolophus pictus

Class: Cofactor biosynthesis. Proteins placed by automatic annotation (unreviewed entries).

Sub-pathway: nicotinamide D-ribonucleotide from 5-phospho-alpha-D-ribose 1-diphosphate and nicotinamide
Step 1 of 1: nicotinamide phosphoribosyltransferase (EC 2.4.2.12). Genes: ENSCPIG00010003006.1 (A0A8C3L6C5)
  beta-nicotinamide D-ribonucleotide + diphosphate = 5-phospho-alpha-D-ribose 1-diphosphate + nicotinamide + H(+) [RHEA:16149]

Sub-pathway: nicotinate D-ribonucleotide from nicotinate
Step 1 of 1: nicotinate phosphoribosyltransferase (EC 6.3.4.21). Genes: ENSCPIG00010008997.1 (A0A8C3LMB7)
  5-phospho-alpha-D-ribose 1-diphosphate + nicotinate + ATP + H2O = nicotinate beta-D-ribonucleotide + ADP + phosphate + diphosphate [RHEA:36163]

Sub-pathway: deamido-NAD(+) from nicotinate D-ribonucleotide
Step 1 of 1: nicotinate-nucleotide adenylyltransferase (EC 2.7.7.18); nicotinamide-nucleotide adenylyltransferase (EC 2.7.7.1). Genes: ENSCPIG00010003232.1 (A0A8C3L2R5), ENSCPIG00010010562.1 (A0A8C3LWT3)
  nicotinate beta-D-ribonucleotide + ATP + H(+) = deamido-NAD(+) + diphosphate [RHEA:22860]
  beta-nicotinamide D-ribonucleotide + ATP + H(+) = diphosphate + NAD(+) [RHEA:21360]

Sub-pathway: NAD(+) from deamido-NAD(+) (L-Gln route)
Step 1 of 1: NAD(+) synthase (glutamine-hydrolyzing) (EC 6.3.5.1). Genes: ENSCPIG00010000798.1 (A0A8C3KVK5)
  deamido-NAD(+) + L-glutamine + ATP + H2O = L-glutamate + AMP + diphosphate + NAD(+) + H(+) [RHEA:24384]
